# Araha.11451s0007 targets

Organism: Arabidopsis halleri
Source: PlantRegMap
Method: promoter motif matches that lie in conserved elements or pass the FunTFBS conservation filter

Targets with a functional binding site (FunTFBS) (42):
Araha.1061s0010, Araha.10984s0003, Araha.11126s0003, Araha.1277s0002, Araha.13178s0002, Araha.1373s0013, Araha.1373s0014, Araha.14813s0016, Araha.15627s0004, Araha.1612s0031, Araha.16221s0001, Araha.16525s0005, Araha.1657s0016, Araha.22300s0003, Araha.22310s0001, Araha.30814s0002, Araha.3105s0035, Araha.3105s0047, Araha.3179s0009, Araha.3931s0008, Araha.40425s0003, Araha.40425s0004, Araha.4309s0001, Araha.4309s0002, Araha.4706s0033,
Araha.5366s0016, Araha.5485s0003, Araha.5749s0001, Araha.5796s0003, Araha.6840s0004, Araha.6840s0005, Araha.7279s0007, Araha.7513s0006, Araha.8092s0027, Araha.8175s0002, Araha.8483s0003, Araha.8608s0001, Araha.9074s0004, Araha.9118s0011, Araha.9118s0012, Araha.9536s0006, Araha.9536s0007

Targets with a motif in a conserved element (148):
Araha.0049s0008, Araha.0323s0002, Araha.0374s0006, Araha.0391s0005, Araha.0396s0007, Araha.0443s0002, Araha.0620s0013, Araha.0665s0005, Araha.0765s0007, Araha.0947s0001, Araha.10643s0008, Araha.10643s0009, Araha.1084s0010, Araha.1084s0011, Araha.10896s0006, Araha.1117s0003, Araha.11242s0014, Araha.11285s0001, Araha.11355s0003, Araha.11754s0002, Araha.12289s0002, Araha.12445s0006, Araha.12445s0007, Araha.12544s0007, Araha.12575s0005,
Araha.12632s0002, Araha.12988s0007, Araha.1325s0007, Araha.13692s0019, Araha.13692s0020, Araha.13755s0004, Araha.1433s0013, Araha.14387s0001, Araha.14387s0002, Araha.14754s0002, Araha.1483s0004, Araha.1486s0005, Araha.14898s0001, Araha.15719s0008, Araha.15990s0001, Araha.15990s0009, Araha.1623s0011, Araha.16804s0020, Araha.16804s0021, Araha.18268s0002, Araha.1852s0001, Araha.1893s0005, Araha.19350s0004, Araha.19926s0006, Araha.2022s0003,
Araha.20624s0004, Araha.20624s0005, Araha.2114s0004, Araha.21275s0003, Araha.2135s0003, Araha.21362s0004, Araha.21478s0006, Araha.2152s0008, Araha.2161s0002, Araha.2193s0003, Araha.21995s0002, Araha.2258s0024, Araha.2280s0011, Araha.2306s0007, Araha.2350s0002, Araha.2368s0002, Araha.24071s0005, Araha.24237s0006, Araha.2490s0004, Araha.25051s0002, Araha.2597s0027, Araha.26186s0004, Araha.2637s0001, Araha.27173s0001, Araha.2719s0002,
Araha.2779s0002, Araha.2792s0004, Araha.28036s0002, Araha.2817s0015, Araha.2866s0006, Araha.2903s0001, Araha.29413s0008, Araha.29465s0002, Araha.30177s0012, Araha.3034s0038, Araha.3134s0015, Araha.31974s0004, Araha.32703s0008, Araha.3362s0018, Araha.3362s0029, Araha.3403s0010, Araha.3403s0011, Araha.3468s0001, Araha.3495s0006, Araha.35193s0002, Araha.3706s0002, Araha.37601s0006, Araha.3779s0001, Araha.3975s0005, Araha.41394s0001,
Araha.41812s0003, Araha.4200s0002, Araha.4249s0005, Araha.4249s0009, Araha.43567s0003, Araha.43843s0001, Araha.4571s0001, Araha.4629s0026, Araha.4687s0005, Araha.4687s0008, Araha.4706s0026, Araha.4706s0027, Araha.4945s0001, Araha.5144s0004, Araha.5323s0007, Araha.5534s0016, Araha.5588s0003, Araha.56668s0001, Araha.62294s0002, Araha.6257s0012, Araha.6332s0006, Araha.7369s0003, Araha.7496s0003, Araha.7496s0004, Araha.7513s0010,
Araha.7875s0001, Araha.7888s0003, Araha.8092s0007, Araha.8092s0016, Araha.8306s0017, Araha.8686s0002, Araha.8686s0003, Araha.8689s0020, Araha.8755s0009, Araha.8755s0010, Araha.8926s0006, Araha.8967s0007, Araha.9010s0001, Araha.9182s0003, Araha.9394s0001, Araha.9462s0004, Araha.9544s0007, Araha.9544s0008, Araha.9614s0014, Araha.9614s0015, Araha.9617s0005, Araha.9992s0001, Araha.9992s0002
